phenolic malonylglucosides biosynthesis

Organism: Anacardium occidentale
Source: CashewCyc enzyme list, placed on PMN pathways by enzyme name (computationally predicted pathway/genome database)

Identifier: PWY-6930
Pathway class: Aromatic Compound Biosynthesis; Metabolic Clusters
Evidence in the reference record: experimental
References: PMID 15860007, 20626660

Summary (from the reference record of this pathway):
General Background Plants must confront many different dangerous xenobiotic compounds in their environments. Often, plant enzymes modify these compounds to change their reactivity and/or subcellular localization in order to render them less toxic [PMID 20626660]. Glycosylation, glutathione conjugation, sulfonylation, and other modifications have been observed in many plant species and their role in detoxification has been compared to xenobiotic modifications that take place in the liver [PMID 7894495]. Sometimes, multiple modifications may be introduced sequentially, such as the glycosylation followed by malonylation depicted in this pathway [PMID 6303788, 1832837, 20626660, 11598135]. About This Pathway Naphthols are phenolic xenobiotic compounds that may be encountered in the soil by plants. Studies on tobacco cultured cells indicate that naphthols are harmful. Not surprisingly, tobacco, as well as several other plant species, including Arabidopsis thaliana, Medicago truncatula, and Oryza sativa (rice) modify naphthols forming compounds such as 2-naphthol 6'-O-malonylglucoside [PMID 15860007, 20626660]. In this pathway, glucosyl moieties are first introduced by glucosyltransferases. When plants are grown in liquid media, glucosylated naphthols are excreted into the solution by some plant species, including Arabidopsis and tobacco [PMID 20626660]. However, malonyltransferases, such as two enzymes identified in Arabidopsis (PMaT1 and PMaT2) and one in tobacco can further modify the glucosylated naphthols to produce malonylated glucosides. In contrast to the glucosides, these doubly modified compounds appear to be retained within plants, presumably within the vacuole [PMID 20626660]. The compounds present in this pathway represent a subset of the products that can be formed by PMaT1 and PMaT2 in vitro. Further work will be required to understand the biologically relevant substrates of these enzymes and to gain a better understanding of how both glycosylation and subsequent malonylation of compounds contribute to plant defense against both xenobiotics and endogenously produced harmful compounds [PMID 20626660].

Reactions in order:
1. 2-naphthol + UDP-α-D-glucose => 2-naphthol glucoside + UDP + H+ (EC 2.4.1.35; RXN-12696)
   no enzyme is linked to this step in the database
2. 2-naphthol glucoside + malonyl-CoA => 2-naphthol 6'-O-malonylglucoside + coenzyme A (EC 2.3.1; RXN-12695)
   enzyme: 2-naphthol glucoside glucoside 6'-O malonyltransferase, encoded by Anaoc.0018s0894, Anaoc.0018s0895, Anaoc.0018s0900
3. 1-naphthol + UDP-α-D-glucose => 1-naphthol glucoside + UDP + H+ (EC 2.4.1.35; RXN-12698)
   no enzyme is linked to this step in the database
4. 1-naphthol glucoside + malonyl-CoA => 1-naphthol 6'-O-malonylglucoside + coenzyme A (EC 2.3.1; RXN-12697)
   enzyme: 1-naphthol glucoside glucoside 6'-O malonyltransferase, encoded by Anaoc.0018s0894, Anaoc.0018s0895, Anaoc.0018s0900
5. 4-methylumbelliferyl glucoside + malonyl-CoA => 4-methylumbelliferone 6'-O-malonylglucoside + coenzyme A (EC 2.3.1; RXN-12699)
   enzyme: 4-methylumbelliferyl glucoside 6'-O malonyltransferase, encoded by Anaoc.0018s0894, Anaoc.0018s0895, Anaoc.0018s0900

Genes (3): Anaoc.0018s0894, Anaoc.0018s0895, Anaoc.0018s0900
